Pyrroloquinoline quinone biosynthesis in Sphaerotilus mobilis

Class: Cofactor biosynthesis. Proteins placed by automatic annotation (unreviewed entries).

Member: pyrroloquinoline-quinone synthase (EC 1.3.3.11). Genes: pqqC (EV685_1922, A0A4Q7LIS1)
  6-(2-amino-2-carboxyethyl)-7,8-dioxo-1,2,3,4,7,8-hexahydroquinoline-2,4-dicarboxylate + 3 O2 = pyrroloquinoline quinone + 2 H2O2 + 2 H2O + H(+) [RHEA:10692]
Member: PqqA peptide cyclase (EC 1.21.98.4). Genes: pqqE (EV685_1920, A0A4Q7LK74)
  [PQQ precursor protein] + S-adenosyl-L-methionine = E-Y cross-linked-[PQQ precursor protein] + 5'-deoxyadenosine + L-methionine + H(+) [RHEA:56836]
Other members. Genes: pqqB (EV685_1923, A0A4Q7LIX3), pqqD (EV685_1921, A0A4Q7LJG1), pqqA (EV685_1924, A0A4Q7LKV2)
